Pathway: Cysteine and methionine metabolism - Pasteurella multocida ATCC 43137
KEGG pathway pmul00270
Organism: Pasteurella multocida ATCC 43137 (Prokaryotes > Bacteria > other Gammaproteobacteria > Pasteurella)
Genes are placed on KEGG's reference pathway by orthology. The organism may not use every step.
Class: Metabolism > Amino acid metabolism

Cysteine and methionine are sulfur-containing amino acids. Cysteine is synthesized from serine through different pathways in different organism groups. In bacteria and plants, cysteine is converted from serine (via acetylserine) by transfer of hydrogen sulfide. In animals, methionine-derived homocysteine is used as sulfur source and its condensation product with serine (cystathionine) is converted to cysteine. Cysteine is metabolized to pyruvate in multiple routes. Methionine is an essential amino acid, which animals cannot synthesize. In bacteria and plants, methionine is synthesized from aspartate. S-Adenosylmethionine (SAM), synthesized from methionine and ATP, is a methyl group donor in many important transfer reactions including DNA methylation for regulation of gene expression. SAM may also be used to regenerate methionine in the methionine salvage pathway.

Methionine biosynthesis, aspartate => homoserine => methionine (module M00017, complete in this genome):
1. L-Aspartate => 4-Phospho-L-aspartate. ATP + L-Aspartate <=> ADP + 4-Phospho-L-aspartate (R00480, EC 2.7.2.4). Catalysed by aspartate kinase: DR93_1044; bifunctional aspartokinase / homoserine dehydrogenase 1: DR93_1953.
2. 4-Phospho-L-aspartate => L-Aspartate 4-semialdehyde. L-Aspartate 4-semialdehyde + Orthophosphate + NADP+ <=> 4-Phospho-L-aspartate + NADPH + H+ (R02291, EC 1.2.1.11). Catalysed by aspartate-semialdehyde dehydrogenase: asd (DR93_483).
3. L-Aspartate 4-semialdehyde <=> L-Homoserine. L-Homoserine + NAD+ <=> L-Aspartate 4-semialdehyde + NADH + H+ (R01773, EC 1.1.1.3). Catalysed by bifunctional aspartokinase / homoserine dehydrogenase 1: DR93_1953. Alternatively: L-Homoserine + NADP+ <=> L-Aspartate 4-semialdehyde + NADPH + H+ (R01775, EC 1.1.1.3). Catalysed by bifunctional aspartokinase / homoserine dehydrogenase 1: DR93_1953.
4. L-Homoserine <=> O-Succinyl-L-homoserine. Succinyl-CoA + L-Homoserine <=> CoA + O-Succinyl-L-homoserine (R01777, EC 2.3.1.46). Catalysed by homoserine O-acetyltransferase/O-succinyltransferase: metX (DR93_1706).
5. O-Succinyl-L-homoserine => L-Cystathionine. O-Succinyl-L-homoserine + L-Cysteine <=> L-Cystathionine + Succinate (R03260, EC 2.5.1.48). Catalysed by cystathionine gamma-synthase: metB (DR93_977).
6. From the product of step 3: L-Homoserine => O-Phospho-L-homoserine. ATP + L-Homoserine <=> ADP + O-Phospho-L-homoserine (R01771, EC 2.7.1.39). Catalysed by homoserine kinase: thrB (DR93_1952).
7. O-Phospho-L-homoserine => L-Cystathionine. Reaction R13363. No gene is listed for this step.
8. L-Cystathionine => L-Homocysteine. L-Cystathionine + H2O <=> L-Homocysteine + Ammonia + Pyruvate (R01286, EC 4.4.1.13). Catalysed by cysteine-S-conjugate beta-lyase: metC (DR93_1634); cysteine-S-conjugate beta-lyase: DR93_216.
9. L-Homocysteine => L-Methionine. 5-Methyltetrahydropteroyltri-L-glutamate + L-Homocysteine <=> Tetrahydropteroyltri-L-glutamate + L-Methionine (R04405, EC 2.1.1.14). Catalysed by 5-methyltetrahydropteroyltriglutamate--homocysteine methyltransferase: metE (DR93_1193).

Cysteine biosynthesis, serine => cysteine (module M00021, complete in this genome):
1. L-Serine <=> O-Acetyl-L-serine. L-Serine + Acetyl-CoA <=> O-Acetyl-L-serine + CoA (R00586, EC 2.3.1.30). Catalysed by serine O-acetyltransferase: cysE (DR93_285).
2. O-Acetyl-L-serine + Hydrogen sulfide => L-Cysteine. O-Acetyl-L-serine + Hydrogen sulfide <=> L-Cysteine + Acetate (R00897, EC 2.5.1.47). Catalysed by cysteine synthase: cysK (DR93_668).

Cysteine biosynthesis, methionine => cysteine (module M00609, partly present):
1. L-Methionine => S-Adenosyl-L-methionine. Orthophosphate + Diphosphate + S-Adenosyl-L-methionine <=> ATP + L-Methionine + H2O (R00177, EC 2.5.1.6). Catalysed by S-adenosylmethionine synthetase: metK (DR93_942).
2. S-Adenosyl-L-methionine => S-Adenosyl-L-homocysteine. Reaction R10404. No gene is listed for this step.
3. S-Adenosyl-L-homocysteine => S-Ribosyl-L-homocysteine. S-Adenosyl-L-homocysteine + H2O <=> S-Ribosyl-L-homocysteine + Adenine (R00194, EC 3.2.2.9). Catalysed by adenosylhomocysteine nucleosidase: mtnN (DR93_1872).
4. S-Ribosyl-L-homocysteine => L-Homocysteine. S-Ribosyl-L-homocysteine <=> (S)-4,5-Dihydroxypentane-2,3-dione + L-Homocysteine (R01291, EC 4.4.1.21). Catalysed by S-ribosylhomocysteine lyase: luxS (DR93_914).
5. L-Homocysteine => L-Cystathionine. Reaction R10305. No gene is listed for this step.
6. L-Cystathionine <=> L-Cysteine. Reaction R01001. No gene is listed for this step.

Further reactions:
- 5'-Methylthioadenosine => 5-Methylthio-D-ribose. 5'-Methylthioadenosine + H2O <=> Adenine + 5-Methylthio-D-ribose (R01401, EC 3.2.2.9). Catalysed by adenosylhomocysteine nucleosidase: mtnN.
- 5'-Methylthioadenosine => S-Methyl-5-thio-D-ribose 1-phosphate. 5'-Methylthioadenosine + Orthophosphate <=> Adenine + S-Methyl-5-thio-D-ribose 1-phosphate (R01402, EC 2.4.2.28). Catalysed by purine-nucleoside/S-methyl-5'-thioadenosine phosphorylase / adenosine deaminase: DR93_643.
- Methanethiol => L-Methionine. O-Acetyl-L-homoserine + Methanethiol <=> L-Methionine + Acetate (R00651, EC 2.5.1.49). Catalysed by O-acetylhomoserine (thiol)-lyase: DR93_1569.
- L-Homoserine => O-Acetyl-L-homoserine. Acetyl-CoA + L-Homoserine <=> CoA + O-Acetyl-L-homoserine (R01776, EC 2.3.1.31). Catalysed by homoserine O-acetyltransferase/O-succinyltransferase: metX.
- O-Acetyl-L-homoserine => L-Homocysteine. O-Acetyl-L-homoserine + Hydrogen sulfide <=> L-Homocysteine + Acetate (R01287, EC 2.5.1.49). Catalysed by O-acetylhomoserine (thiol)-lyase: DR93_1569.
- O-Acetyl-L-homoserine => L-Homocysteine. O-Acetyl-L-homoserine + Thiosulfate + Thioredoxin + H+ <=> L-Homocysteine + Sulfite + Thioredoxin disulfide + Acetate (R02026). Catalysed by cystathionine gamma-synthase: metB; O-acetylhomoserine (thiol)-lyase: DR93_1569.
- O-Acetyl-L-homoserine => L-Cystathionine. O-Acetyl-L-homoserine + L-Cysteine <=> L-Cystathionine + Acetate (R03217, EC 2.5.1.48). Catalysed by cystathionine gamma-synthase: metB.
- O-Succinyl-L-homoserine => 2-Oxobutanoate. O-Succinyl-L-homoserine + H2O <=> 2-Oxobutanoate + Succinate + Ammonia (R00999, EC 2.5.1.48). Catalysed by cystathionine gamma-synthase: metB.
- 2-Oxobutanoate <=> (S)-2-Aminobutanoate. (S)-2-Aminobutanoate + 2-Oxoglutarate <=> 2-Oxobutanoate + L-Glutamate (R10991, EC 2.6.1.42). Catalysed by branched-chain amino acid aminotransferase: ilvE (DR93_1345).
- (S)-2-Aminobutanoate => gamma-L-Glutamyl-L-2-aminobutyrate. ATP + L-Glutamate + (S)-2-Aminobutanoate <=> ADP + Orthophosphate + gamma-L-Glutamyl-L-2-aminobutyrate (R10993, EC 6.3.2.2). Catalysed by glutamate---cysteine ligase: gshAB (DR93_920).
- O-Succinyl-L-homoserine => L-Homocysteine. O-Succinyl-L-homoserine + Hydrogen sulfide <=> L-Homocysteine + Succinate (R01288, EC 2.5.1.48). Catalysed by cystathionine gamma-synthase: metB.
- L-Cysteine <=> Pyruvate. L-Cysteine + H2O <=> Hydrogen sulfide + Pyruvate + Ammonia (R00782, EC 4.4.1.13). Catalysed by cysteine-S-conjugate beta-lyase: metC; cysteine-S-conjugate beta-lyase: DR93_216.
- 3-Sulfino-L-alanine => 3-Sulfinylpyruvate. 3-Sulfino-L-alanine + 2-Oxoglutarate <=> 3-Sulfinylpyruvate + L-Glutamate (R02619, EC 2.6.1.1). Catalysed by aspartate aminotransferase: DR93_1451.
- L-Cysteine <=> Mercaptopyruvate. L-Cysteine + 2-Oxoglutarate <=> Mercaptopyruvate + Glutamate (R00896, EC 2.6.1.1). Catalysed by aspartate aminotransferase: DR93_1451.
- L-Cysteate <=> 3-Sulfopyruvate. L-Cysteate + 2-Oxoglutarate <=> 3-Sulfopyruvate + L-Glutamate (R02433, EC 2.6.1.1). Catalysed by aspartate aminotransferase: DR93_1451.
- L-Cysteine <=> D-Cysteine (R00903, EC 5.1.1.10). Catalysed by amino-acid racemase: DR93_477.
- L-Cystine => Thiocysteine. L-Cystine + H2O <=> Pyruvate + Ammonia + Thiocysteine (R02408, EC 4.4.1.13). Catalysed by cysteine-S-conjugate beta-lyase: metC; cysteine-S-conjugate beta-lyase: DR93_216.
- L-Serine => Dehydroalanine. L-Serine <=> Dehydroalanine + H2O (R00590, EC 4.3.1.17). Catalysed by L-serine dehydratase: DR93_2043.
- O-Phospho-L-serine <=> 3-Phosphonooxypyruvate. O-Phospho-L-serine + 2-Oxoglutarate <=> 3-Phosphonooxypyruvate + L-Glutamate (R04173, EC 2.6.1.52). Catalysed by phosphoserine aminotransferase: serC (DR93_1677).
- 3-Phosphonooxypyruvate <=> 3-Phospho-D-glycerate. 3-Phospho-D-glycerate + NAD+ <=> 3-Phosphonooxypyruvate + NADH + H+ (R01513, EC 1.1.1.95). Catalysed by D-3-phosphoglycerate dehydrogenase / 2-oxoglutarate reductase: DR93_691.
- O-Phospho-L-serine => L-Cysteine. O-Phospho-L-serine + Hydrogen sulfide <=> L-Cysteine + Orthophosphate (R07274, EC 2.5.1.47). Catalysed by cysteine synthase: cysK.
- L-Methionine S-oxide => L-Methionine. L-Methionine + Thioredoxin disulfide + H2O <=> L-Methionine S-oxide + Thioredoxin (R02025, EC 1.8.4.14). Catalysed by L-methionine (R)-S-oxide reductase: DR93_832.
- (2R)-3-Sulfolactate <=> 3-Sulfopyruvate. (2R)-3-Sulfolactate + NAD+ <=> 3-Sulfopyruvate + NADH + H+ (R07136, EC 1.1.1.37). Catalysed by malate dehydrogenase: mdh (DR93_1327).

Modules complete in this genome:
- Cysteine biosynthesis, serine => cysteine (M00021)
- Methionine biosynthesis, aspartate => homoserine => methionine (M00017)
